MapMan bin: RNA biosynthesis > transcriptional regulation > transcription factor (AS2/LOB)
Species: Miscanthus sinensis
Database: MapMan bin assignment (PLAZA 5.0)
Identifier: 15.5.24
Parent bin: RNA biosynthesis > transcriptional regulation

Genes assigned to this bin (72):
Misin01G157500, Misin04G340200, Misin13G099000, Misin02G118400, Misin02G144800, Misin08G332400, Misin07G070400, MisinT215200, Misin07G242200, Misin15G033000, Misin06G278200, Misin16G024700, Misin07G545800, Misin17G025900, Misin05G315500, Misin02G383200, Misin15G038000, Misin17G201000, Misin02G040100, MisinT232400, Misin17G077400, Misin02G302500, Misin01G481100, Misin18G260100, Misin06G307400,
Misin03G009800, Misin04G169400, Misin05G361200, Misin01G165700, Misin07G337500, Misin14G018900, Misin02G146700, MisinT251800, Misin06G352900, Misin18G210900, Misin16G108900, Misin06G070400, Misin16G074300, Misin03G303900, Misin01G055300, Misin06G041900, Misin01G320800, MisinT454900, Misin13G103500, Misin02G474400, Misin02G474300, Misin05G286800, Misin17G142300, Misin12G073600, Misin02G389500,
Misin05G052000, Misin17G268200, Misin16G201800, Misin15G207000, Misin02G309800, Misin16G141000, Misin01G311000, Misin19G039100, Misin01G143700, Misin03G152100, Misin18G041400, Misin02G394200, Misin07G317600, Misin13G144200, Misin18G236700, Misin08G138800, Misin16G261900, Misin16G201700, Misin19G227700, Misin01G481200, Misin05G074600, Misin02G244200
